Methylglyoxal degradation in Cottoperca gobio

Class: Secondary metabolite metabolism. Proteins placed by automatic annotation (unreviewed entries).

Sub-pathway: (R)-lactate from methylglyoxal
Step 1 of 2: lactoylglutathione lyase (EC 4.4.1.5). Genes: glo1 (A0A6J2S4V0)
  (R)-S-lactoylglutathione = methylglyoxal + glutathione [RHEA:19069]
